# TP63
Organism: Homo sapiens
Evidence: text mining, prediction, high-throughput screens or automatic expansion of pathway diagrams; not curated as such by hand
Identifier: Q9H3D4
Protein name: Tumor protein 63

Text-mined or predicted regulation:
1. TP63 (Tumor protein 63) induces transcription of TP63 [ExTRI; PMID 16331262, 16410722, 16516862, 16581802, 17036050, 17637751, 18198175, 18615589, 19390658, 19858204, 20052674, 20442293, 20607803, 21303954, 21436470, 21527555, 23019126, 23271742, 23284286, 24145187, 24154873]
2. TP73 (Tumor protein p73) induces transcription of TP63 [ExTRI; PMID 16413471, 18026135, 21436470]
3. BHLHE40 (Class E basic helix-loop-helix protein 40) induces transcription of TP63 [ExTRI; PMID 21317427]
4. HBP1 (HMG box-containing protein 1) induces transcription of TP63 [ExTRI; PMID 20523354]
5. IRF3 (Interferon regulatory factor 3) induces transcription of TP63 [ExTRI; PMID 16618808]
6. JUN (Transcription factor Jun) induces transcription of TP63 [ExTRI; PMID 20607803]
7. NFKB1 complex induces transcription of TP63 [ExTRI; PMID 20052674]
8. NFKB1+NFKB2 complex induces transcription of TP63 [ExTRI; PMID 20052674]
9. NFKB1+REL complex induces transcription of TP63 [ExTRI; PMID 20052674]
10. NFKB1+RELA complex induces transcription of TP63 [ExTRI; PMID 20052674]
11. NFKB1+RELB complex induces transcription of TP63 [ExTRI; PMID 20052674]
12. NFKB2 complex induces transcription of TP63 [ExTRI; PMID 20052674]
13. NFKB2+REL complex induces transcription of TP63 [ExTRI; PMID 20052674]
14. NFKB2+RELA complex induces transcription of TP63 [ExTRI; PMID 20052674]
15. NFKB2+RELB complex induces transcription of TP63 [ExTRI; PMID 20052674]
16. REL complex induces transcription of TP63 [ExTRI; PMID 20052674]
17. RELA (Transcription factor p65) induces transcription of TP63 [ExTRI; PMID 20052674]
18. RELA complex induces transcription of TP63 [ExTRI; PMID 20052674]
19. RELA+RELB complex induces transcription of TP63 [ExTRI; PMID 20052674]
20. RELB complex induces transcription of TP63 [ExTRI; PMID 20052674]
21. REL+RELA complex induces transcription of TP63 [ExTRI; PMID 20052674]
22. REL+RELB complex induces transcription of TP63 [ExTRI; PMID 20052674]
23. SSRP1 (FACT complex subunit SSRP1) induces transcription of TP63 [ExTRI; PMID 12374749]
24. TBP (TATA-box-binding protein) induces transcription of TP63 [ExTRI; PMID 19858204]
25. TBPL1 (TATA box-binding protein-like 1) induces transcription of TP63 [ExTRI; PMID 19858204]
26. TFAP2A (Transcription factor AP-2-alpha) induces transcription of TP63 [ExTRI; PMID 23343772]
27. YBX1 (Y-box-binding protein 1) induces transcription of TP63 [ExTRI; PMID 22787154]
28. Transcription factors without a cited paper, each regulates transcription of TP63: ATF2, HIF1A, RUNX3, SIX2, TCF7, ZNF217, ZNF750 [ReMap, DoRothEA confidence D]; BATF [ENCODE-distal, ReMap, DoRothEA confidence D]; CTCF, E2F1, GATA2, PRDM14, SPI1, STAT1 [PAZAR, DoRothEA confidence D]; EBF1, EP300, MEF2A, NFKB1, RXRA, SMC3, TCF12 [ENCODE-distal]; ESR1, FOXA1, GATA3 [PAZAR, ReMap, DoRothEA confidence B]; TFAP2C [ARACNe-GTEx, PAZAR, DoRothEA confidence D]
29. Phosphorylation at Ser43 by ATM [REACH; PMID 24366874]